EMBL GEMs Prochlorococcus marinus str MIT 9515: Glycerolipid metabolism
Organism: Prochlorococcus marinus str MIT 9515
3 reactions and 1 gene.
The model file names no subsystems; reactions are grouped by the subsystem or pathway that their identifiers have in BiGG, VMH, KEGG or MetaCyc, so a group may be only a fragment of its pathway.

1. Alcohol dehydrogenase  glycerol  NADP, EC 1.1.1.72
   D-Glyceraldehyde + H+ + NADPH => Glycerol + NADP+  (cytosol)

2. Dihydroxyacetone kinase, EC 2.7.1.29
   ATP + Dihydroxyacetone => ADP + Dihydroxyacetone phosphate + H+  (cytosol)

3. D-Glyceraldehyde dehydrogenase, EC 1.2.1.3
   D-Glyceraldehyde + H2O + NAD+ => (R)-Glycerate + 2 H+ + NADH  (cytosol)
   Genes: WP_011819680.1